# Toluene degradation - Polynucleobacter tropicus
KEGG pathway ptrp00623
Organism: Polynucleobacter tropicus (Prokaryotes > Bacteria > Betaproteobacteria > Polynucleobacter)
Projected from a reference pathway through KEGG orthologs, so not all of it need apply to this organism.
Class: Metabolism > Xenobiotics biodegradation and metabolism

[Reactions]
3-Chloro-2-methyldienelactone => 3-Chloro-2-methylmaleylacetate. 3-Chloro-2-methyldienelactone + H2O <=> 3-Chloro-2-methylmaleylacetate (R09220, EC 3.1.1.45). Catalysed by carboxymethylenebutenolidase: DCO17_06450, DCO17_08565.
2-Chloro-5-methyl-cis-dienelactone => 2-Chloro-5-methylmaleylacetate. 2-Chloro-5-methyl-cis-dienelactone + H2O <=> 2-Chloro-5-methylmaleylacetate (R09222, EC 3.1.1.45). Catalysed by carboxymethylenebutenolidase: DCO17_06450, DCO17_08565.
